Organism: Gemmatimonas phototrophica. Proteins placed by automatic annotation (unreviewed entries).

Member: ferredoxin:protochlorophyllide reductase (ATP-dependent) (EC 1.3.7.7). Genes: bchN (GEMMAAP_06395, A0A143BHQ3), chlL (GEMMAAP_06410, A0A143BHR7), bchB (GEMMAAP_06400, A0A143BPW7)
  chlorophyllide a + oxidized 2[4Fe-4S]-[ferredoxin] + 2 ADP + 2 phosphate = protochlorophyllide a + reduced 2[4Fe-4S]-[ferredoxin] + 2 ATP + 2 H2O [RHEA:28202]
Member: magnesium-protoporphyrin IX monomethyl ester (oxidative) cyclase (EC 1.14.13.81). Genes: acsF (GEMMAAP_06425, A0A143BHS0)
  Mg-protoporphyrin IX 13-monomethyl ester + 3 NADPH + 3 O2 + 2 H(+) = 3,8-divinyl protochlorophyllide a + 3 NADP(+) + 5 H2O [RHEA:33235]

Pathway: bacteriochlorophyll biosynthesis (light-independent) (porphyrin-containing compound metabolism) in Gemmatimonas phototrophica.
